Protoporphyrin-IX biosynthesis in Aquimarina amphilecti

Class: Porphyrin-containing compound metabolism. Proteins placed by automatic annotation (unreviewed entries).

Sub-pathway: 5-aminolevulinate from L-glutamyl-tRNA(Glu)
Step 1 of 2: glutamyl-tRNA reductase (EC 1.2.1.70). Genes: hemA (SAMN04487910_0999, A0A1H7JHV6)
  (S)-4-amino-5-oxopentanoate + tRNA(Glu) + NADP(+) = L-glutamyl-tRNA(Glu) + NADPH + H(+) [RHEA:12344]
Step 2 of 2: glutamate-1-semialdehyde 2,1-aminomutase (EC 5.4.3.8). Genes: hemL (SAMN04487910_3173, A0A1H7SJ97)
  (S)-4-amino-5-oxopentanoate = 5-aminolevulinate [RHEA:14265]

Sub-pathway: coproporphyrinogen-III from 5-aminolevulinate
Step 1 of 4: porphobilinogen synthase (EC 4.2.1.24). Genes: SAMN04487910_0986 (A0A1H7JHB0)
  2 5-aminolevulinate = porphobilinogen + 2 H2O + H(+) [RHEA:24064]
Step 4 of 4: uroporphyrinogen decarboxylase (EC 4.1.1.37). Genes: hemE (SAMN04487910_0996, A0A1H7JHR0)
  uroporphyrinogen III + 4 H(+) = coproporphyrinogen III + 4 CO2 [RHEA:19865]

Sub-pathway: protoporphyrinogen-IX from coproporphyrinogen-III (AdoMet route)
Step 1 of 1: coproporphyrinogen dehydrogenase (EC 1.3.98.3). Genes: SAMN04487910_1641 (A0A1H7MAB5)
  coproporphyrinogen III + 2 S-adenosyl-L-methionine = protoporphyrinogen IX + 2 5'-deoxyadenosine + 2 L-methionine + 2 CO2 [RHEA:15425]

Sub-pathway: protoporphyrin-IX from protoporphyrinogen-IX
Step 1 of 1. Genes: SAMN04487910_1005 (A0A1H7JIQ2)
  protoporphyrinogen IX + 3 A = protoporphyrin IX + 3 AH2 [RHEA:62000]
